nitric oxide biosynthesis II (mammals)

Organism: Salvia miltiorrhiza Bunge
Source: RedsageCyc enzyme list, placed on PMN pathways by enzyme name (computationally predicted pathway/genome database)

Identifier: PWY-4983
Synonyms: L-citrulline-NO cycle; L-citrulline-nitric oxide cycle
Pathway class: L-arginine Degradation; Nitric Oxide Biosynthesis; L-arginine Biosynthesis
Evidence in the reference record: computational

Summary (from the reference record of this pathway):
General background: The metabolism of L-arginine comprises various pathways that overlap and interconnect with each other such as the arginine biosynthesis II (acetyl cycle), urea cycle and the citrulline-nitric oxide cycle (this pathway). Nitric oxide (NO), the main product of this cycle, has been established for some time as a unique type of biological messenger in animal cells [PMID 17513437]. Moreover, also plants have been shown to produce NO in a variety of biochemical and chemical processes. NO has been reported to play an important role in signal transduction pathways and is included in such vital physiological responses as modulation of hormonal, wounding and defense responses, and regulation of cell death [PMID 11286923] [PMID 15231269]. About the pathway: The biosynthesis of NO in both plants and animals is primarily catalyzed by nitric oxide synthase (NOS). The debate whether or not NOS exists and operates in plants is ongoing. However, a nitric oxide synthase (AtNOS1) producing NO while converting L-arginine to citrulline has been identified and partially characterized in Arabidopsis thaliana [PMID 14526079]. Nevertheless, the controversies about the enzyme [PMID 17030145] demands further investigation to shed light on biosynthesis and regulation of NO production in plants. Argininosuccinate synthetase (ASS, EC 6.3.4.5) catalyses the condensation of citrulline and aspartate to form argininosuccinate, the immediate precursor of arginine. This enzyme has not yet been identified in Arabidopsis thaliana but the presence of argininosuccinate in Arabidopsis substantiates the existence of the reaction. The final step, the reversible conversion of argininosuccinate to arginate and fumarate catalyzed by the argininosuccinate lyase has been demonstrated in Arabidopsis; the enzyme was partially purified and characterized from Arabidopsis leaves [PMID 17651442]. This enzyme, together with argininosuccinate synthetase is also constituent of the arginine biosynthesis and the urea cycle indicating the complex regulation of these pathways in plants.

Steps:
1. 2 L-arginine + 3 NADPH + H+ + 4 dioxygen => 2 L-citrulline + 2 nitric oxide + 3 NADP+ + 4 H2O (EC 1.14.13.39; NITRIC-OXIDE-SYNTHASE-RXN)
   enzyme: nitric oxide synthase, encoded by SMIL_00028233, SMIL_00008938, SMIL_00012318
   follows step 3
2. L-aspartate + L-citrulline + ATP => H+ + L-arginino-succinate + diphosphate + AMP (EC 6.3.4.5; ARGSUCCINSYN-RXN)
   enzyme: argininosuccinate synthase, encoded by SMIL_00024963, SMIL_00007503
3. L-arginino-succinate => L-arginine + fumarate (EC 4.3.2.1; ARGSUCCINLYA-RXN)
   enzyme: argininosuccinate lyase, encoded by SMIL_00000391

Genes (6): SMIL_00028233, SMIL_00008938, SMIL_00012318, SMIL_00024963, SMIL_00007503, SMIL_00000391
